A KEGG organism pathway
Organism: Brevundimonas diminuta (Prokaryotes > Bacteria > Alphaproteobacteria > Brevundimonas)
Projected from a reference pathway through KEGG orthologs, so not all of it need apply to this organism.

Reaction sequence 1 (genes listed for only part of it)
Step 1: Cob(II)yrinate a,c diamide => Adenosyl cobyrinate a,c diamide. 2 ATP + 2 Cob(II)yrinate a,c diamide + [Reduced NADPH---hemoprotein reductase] <=> 2 Triphosphate + 2 Adenosyl cobyrinate a,c diamide + [Oxidized NADPH---hemoprotein reductase] (R12184, EC 2.5.1.17). Catalysed by cob(I)alamin adenosyltransferase: EQG53_01920; cob(I)alamin adenosyltransferase: cobO (EQG53_17030).
Step 2: Adenosyl cobyrinate a,c diamide => Adenosyl cobyrinate hexaamide. Adenosyl cobyrinate a,c diamide + 4 L-Glutamine + 4 ATP + 4 H2O <=> Adenosyl cobyrinate hexaamide + 4 L-Glutamate + 4 Orthophosphate + 4 ADP (R05225, EC 6.3.5.10). Catalysed by adenosylcobyric acid synthase: EQG53_17050.
Step 3: Adenosyl cobyrinate hexaamide => Adenosyl cobinamide. ATP + Adenosyl cobyrinate hexaamide + (R)-1-Aminopropan-2-ol <=> ADP + Orthophosphate + Adenosyl cobinamide (R07302, EC 6.3.1.10). Catalysed by cobalamin biosynthesis protein CobC: EQG53_17075; adenosylcobinamide-phosphate synthase: cobD (EQG53_17055).
Step 4: Adenosyl cobinamide => Adenosyl cobinamide phosphate. Adenosyl cobinamide + ATP <=> Adenosyl cobinamide phosphate + ADP (R05221, EC 2.7.1.156). Catalysed by adenosylcobinamide kinase / adenosylcobinamide-phosphate guanylyltransferase: EQG53_17085. Alternatively: Adenosyl cobinamide + GTP <=> Adenosyl cobinamide phosphate + GDP (R06558, EC 2.7.1.156). Catalysed by adenosylcobinamide kinase / adenosylcobinamide-phosphate guanylyltransferase: EQG53_17085.
  Alternative to steps 3-4: Adenosyl cobyrinate hexaamide => Adenosyl cobinamide phosphate. Adenosyl cobyrinate hexaamide + D-1-Aminopropan-2-ol O-phosphate + ATP <=> Adenosyl cobinamide phosphate + ADP + Orthophosphate (R06529, EC 6.3.1.10). Catalysed by cobalamin biosynthesis protein CobC: EQG53_17075; adenosylcobinamide-phosphate synthase: cobD.
Step 5: Adenosyl cobinamide phosphate => Adenosine-GDP-cobinamide. Adenosyl cobinamide phosphate + GTP <=> Adenosine-GDP-cobinamide + Diphosphate (R05222, EC 2.7.7.62). Catalysed by adenosylcobinamide kinase / adenosylcobinamide-phosphate guanylyltransferase: EQG53_17085.
Step 6: New starting compound: Dimethylbenzimidazole => N1-(5-Phospho-alpha-D-ribosyl)-5,6-dimethylbenzimidazole. Nicotinate D-ribonucleotide + Dimethylbenzimidazole <=> Nicotinate + N1-(5-Phospho-alpha-D-ribosyl)-5,6-dimethylbenzimidazole + H+ (R04148, EC 2.4.2.21). Catalysed by nicotinate-nucleotide--dimethylbenzimidazole phosphoribosyltransferase: cobT (EQG53_17045).
Step 7: N1-(5-Phospho-alpha-D-ribosyl)-5,6-dimethylbenzimidazole => alpha-Ribazole. Reaction R04594. No gene is listed for this step.
Step 8: Adenosine-GDP-cobinamide + alpha-Ribazole => Cobamide coenzyme. Cobamide coenzyme + GMP <=> Adenosine-GDP-cobinamide + alpha-Ribazole (R05223, EC 2.7.8.26). Catalysed by adenosylcobinamide-GDP ribazoletransferase: cobS (EQG53_17040).

Reaction sequence 2 (genes listed for only part of it)
Step 1: L-Glutamate => L-Glutamyl-tRNA(Glu). tRNA(Glu) + L-Glutamate + ATP <=> L-Glutamyl-tRNA(Glu) + Diphosphate + AMP (R05578, EC 6.1.1.17). Catalysed by glutamyl-tRNA synthetase: EQG53_10180, EQG53_13515.
Step 2: L-Glutamyl-tRNA(Glu) => (S)-4-Amino-5-oxopentanoate. Reaction R04109. No gene is listed for this step.
Step 3: (S)-4-Amino-5-oxopentanoate => 5-Aminolevulinate. Reaction R02272. No gene is listed for this step.
Step 4: 5-Aminolevulinate => Porphobilinogen. 2 5-Aminolevulinate <=> Porphobilinogen + 2 H2O (R00036, EC 4.2.1.24). Catalysed by porphobilinogen synthase: hemB (EQG53_14130).
Step 5: Porphobilinogen => Hydroxymethylbilane. 4 Porphobilinogen + H2O <=> Hydroxymethylbilane + 4 Ammonia (R00084, EC 2.5.1.61). Catalysed by hydroxymethylbilane synthase: EQG53_04250.
Step 6: Hydroxymethylbilane => Uroporphyrinogen III. Hydroxymethylbilane <=> Uroporphyrinogen III + H2O (R03165, EC 4.2.1.75). Catalysed by uroporphyrinogen-III synthase: EQG53_04245.
Step 7: Uroporphyrinogen III => Coproporphyrinogen III. Uroporphyrinogen III <=> Coproporphyrinogen III + 4 CO2 (R03197, EC 4.1.1.37). Catalysed by uroporphyrinogen decarboxylase: EQG53_04020.
Step 8: Coproporphyrinogen III => Protoporphyrinogen IX. Coproporphyrinogen III + Oxygen <=> Protoporphyrinogen IX + 2 CO2 + 2 H2O (R03220, EC 1.3.3.3). Catalysed by coproporphyrinogen III oxidase: EQG53_15320.
Step 9: Protoporphyrinogen IX => Protoporphyrin. Protoporphyrinogen IX + 3 Acceptor <=> Protoporphyrin + 3 Reduced acceptor (R12605, EC 1.3.99.-). Catalysed by protoporphyrinogen IX oxidase: EQG53_04030.
Step 10: Protoporphyrin => Heme. Protoporphyrin + Fe2+ <=> Heme + 2 H+ (R00310, EC 4.98.1.1). Catalysed by protoporphyrin/coproporphyrin ferrochelatase: hemH (EQG53_04025).

Further reactions
  Hydrogenobyrinate a,c diamide => Cob(II)yrinate a,c diamide. Hydrogenobyrinate a,c diamide + Cobalt ion + ATP + H2O <=> Cob(II)yrinate a,c diamide + Orthophosphate + ADP + H+ (R05227, EC 6.6.1.2). Catalysed by cobaltochelatase CobS: cobS (EQG53_13780); cobaltochelatase CobT: cobT (EQG53_05955).
  Coproporphyrin III => Fe-coproporphyrin III. Fe-coproporphyrin III + 2 H+ <=> Coproporphyrin III + Fe2+ (R11329, EC 4.99.1.9). Catalysed by protoporphyrin/coproporphyrin ferrochelatase: hemH.
  Glycine => 5-Aminolevulinate. Succinyl-CoA + Glycine <=> 5-Aminolevulinate + CoA + CO2 (R00830, EC 2.3.1.37). Catalysed by 5-aminolevulinate synthase: hemA (EQG53_10975), hemA (EQG53_01395).
  Cob(I)yrinate a,c diamide => Adenosyl cobyrinate a,c diamide. Cob(I)yrinate a,c diamide + ATP <=> Adenosyl cobyrinate a,c diamide + Triphosphate (R05220, EC 2.5.1.17). Catalysed by cob(I)alamin adenosyltransferase: EQG53_01920; cob(I)alamin adenosyltransferase: cobO.
  Uroporphyrinogen I => Coproporphyrinogen I. Uroporphyrinogen I <=> Coproporphyrinogen I + 4 CO2 (R04972, EC 4.1.1.37). Catalysed by uroporphyrinogen decarboxylase: EQG53_04020.
  Fe2+ => Fe3+. Oxygen + 4 Fe2+ + 4 H+ <=> 4 Fe3+ + 2 H2O (R00078, EC 1.16.3.1). Catalysed by bacterioferritin: bfr (EQG53_15825).
  Heme => Heme O. Heme + H2O + trans,trans-Farnesyl diphosphate <=> Heme O + Diphosphate (R07411, EC 2.5.1.141). Catalysed by heme o synthase: EQG53_17375.
  Heme O => Heme A. Heme O + H2O + 2 Acceptor <=> Heme A + 2 Reduced acceptor (R07412, EC 1.17.99.9). Catalysed by heme a synthase: EQG53_13785.
  Cob(I)alamin => Cobamide coenzyme. ATP + Cob(I)alamin <=> Triphosphate + Cobamide coenzyme (R01492, EC 2.5.1.17). Catalysed by cob(I)alamin adenosyltransferase: EQG53_01920; cob(I)alamin adenosyltransferase: cobO.
  Cobinamide => Adenosyl cobinamide. ATP + Cobinamide <=> Triphosphate + Adenosyl cobinamide (R07268, EC 2.5.1.17). Catalysed by cob(I)alamin adenosyltransferase: EQG53_01920; cob(I)alamin adenosyltransferase: cobO.

The pathway described above: Porphyrin metabolism - Brevundimonas diminuta
KEGG pathway bdm00860
Class: Metabolism > Metabolism of cofactors and vitamins

Porphyrins are a group of chemical compounds with the backbone ring structure consisting of four linked pyrrole units. Metal complexes of porphyrins, as well as those of corrinoids with the one-carbon shorter ring structure, play important biological roles. They include iron-containing heme, magnesium-containing chlorophyll, nickel-containing coenzyme F430 and cobalt-containing cobamide (such as vitamin B12 coenzyme) as shown in this map.
